XMP biosynthesis via de novo pathway in Meridianimarinicoccus aquatilis

Class: Purine metabolism. Proteins placed by automatic annotation (unreviewed entries).

Sub-pathway: XMP from IMP
Step 1 of 1: IMP dehydrogenase (EC 1.1.1.205). Genes: guaB (E2L05_02835, A0A4R6B5A8)
  IMP + NAD(+) + H2O = XMP + NADH + H(+) [RHEA:11708]
